Folate biosynthesis in Sulfurimonas autotrophica DSM 16294

Genome GCF_000147355.1 (Campylobacterota); 6 of 9 orthologous groups present.

- FolE, GTP cyclohydrolase I (COG0302; EC 3.5.4.16): SAUT_RS10875 (WP_013327941.1, 194 aa)
  GTP + H2O = 7,8-dihydroneopterin 3'-triphosphate + formate + H(+)
- NIF3, GTP cyclohydrolase II (COG0327; EC 3.5.4.16): SAUT_RS08955 (WP_013327561.1, 240 aa)
  GTP + H2O = 7,8-dihydroneopterin 3'-triphosphate + formate + H(+)
- FolB, Dihydroneopterin aldolase (COG1539; EC 4.1.2.25): SAUT_RS03510 (WP_013326496.1, 109 aa)
  7,8-dihydroneopterin = 6-hydroxymethyl-7,8-dihydropterin + glycolaldehyde
- FolK, 7,8-dihydro-6-hydroxymethylpterin-pyrophosphokinase (COG0801; EC 2.7.6.3): SAUT_RS03615 (WP_013326517.1, 162 aa)
  6-hydroxymethyl-7,8-dihydropterin + ATP = (7,8-dihydropterin-6-yl)methyl diphosphate + AMP + H(+)
- FolP, Dihydropteroate synthase (COG0294; EC 2.5.1.15): SAUT_RS08600 (WP_013327496.1, 379 aa)
  (7,8-dihydropterin-6-yl)methyl diphosphate + 4-aminobenzoate = 7,8-dihydropteroate + diphosphate
- FolC, Folylpolyglutamate synthase/Dihydrofolate synthase (COG0285; EC 6.3.2.12;EC 6.3.2.17): SAUT_RS02970 (WP_013326395.1, 381 aa)
  7,8-dihydropteroate + L-glutamate + ATP = 7,8-dihydrofolate + ADP + phosphate + H(+); (6S)-5,6,7,8-tetrahydrofolyl-(gamma-L-Glu)(n) + L-glutamate + ATP = (6S)-5,6,7,8-tetrahydrofolyl-(gamma-L-Glu)(n+1) + ADP + phosphate + H(+)
Not found in this genome: FolE2 (COG1469), PhoA (COG1785), FolA (COG0262)
